One subsystem of EMBL GEMs Anaeromyxobacter dehalogenans 2CP 1, a genome-scale metabolic model of Anaeromyxobacter dehalogenans 2CP 1: 8 reactions and 11 genes.
The model file names no subsystems; reactions are grouped by the subsystem or pathway that their identifiers have in BiGG, VMH, KEGG or MetaCyc, so a group may be only a fragment of its pathway.

- Allantoin + H2O => Allantoate + H+ in the cytosol. Allantoinase (EC 3.5.2.5), no gene assigned.
- CO2 + 5,10-Methylenetetrahydrofolate + NADH + Ammonium => Glycine + NAD+ + 5,6,7,8-Tetrahydrofolate in the cytosol. GLYCL 2 (EC 2.1.2.10), encoded by WP_012633819.1.
- 2 H+ + Nitrate + 2 Reduced ferredoxin => H2O + Nitrite + 2 Oxidized ferredoxin in the cytosol. Ferredoxin-nitrate reductase (EC 1.7.7.2), encoded by WP_012632314.1.
- 4 H+ [cytosol] + Nitrate [cytosol] + 2 Ferrocytochrome C [cytosol] => H2O [cytosol] + Nitrite [cytosol] + 2 H+ [periplasm] + 2 Ferricytochrome c [cytosol]. Nitrate reductase (Cytochrome c) periplasmic, encoded by WP_012633042.1 and WP_012633043.1 and WP_012633044.1 and WP_012633045.1 and WP_012633046.1.
- Menaquinol 8 [cytosol] + 2 Nitric oxide [periplasm] => Menaquinone 8 [cytosol] + H2O [periplasm] + Nitrous oxide [periplasm]. Nitric Oxide reductase (cytochrome b) periplasmic, encoded by WP_012633678.1.
- 3 Ubiquinol-8 [cytosol] + 2 H+ [periplasm] + Nitrite [periplasm] => 3 Ubiquinone-8 [cytosol] + 2 H2O [periplasm] + Ammonium [periplasm]. Nitrite Reductase (Ubiquinole-8, periplasm), no gene assigned.
- 8 H+ + Nitrite + 6 Periplasmic cytochromes c type - reduced => 2 H2O + Ammonium + 6 Periplasmic cytochromes c type oxidized in the periplasm. Nitrite reductase (cytochrome) periplasmic, encoded by WP_012632316.1 or WP_012634152.1.
- 2 H+ + H2O + (-)-Ureidoglycolate => CO2 + Glyoxylate + 2 Ammonium in the cytosol. Ureidoglycolate hydrolase (EC 3.5.3.19), encoded by WP_012527089.1.

Genes: WP_012633819.1, WP_012632314.1, WP_012633042.1, WP_012633043.1, WP_012633044.1, WP_012633045.1, WP_012633046.1, WP_012633678.1, WP_012632316.1, WP_012634152.1, WP_012527089.1

Subsystem: Nitrogen metabolism